Human immunodeficiency virus 1 infection - Equus caballus (horse)
KEGG pathway ecb05170
Organism: Equus caballus (horse) (Eukaryotes > Animals > Mammals > Perissodactyla)
Derived from the reference map by orthology, which does not show that the pathway is active here.
Class: Human Diseases > Infectious disease: viral

Human immunodeficiency virus type 1 (HIV-1) , the causative agent of AIDS (acquired immunodeficiency syndrome), is a lentivirus belonging to the Retroviridae family. The primary cell surface receptor for HIV-1, the CD4 protein, and the co-receptor for HIV-1, either CCR5 or CXCR4, are found on macrophages and T lymphocytes. At the earliest step, sequential binding of virus envelope (Env) glycoprotein gp120 to CD4 and the co-receptor CCR5 or CXCR4 facilitates HIV-1 entry and has the potential to trigger critical signaling that may favor viral replication. At advanced stages of the disease, HIV-1 infection results in dramatic induction of T-cell (CD4+ T and CD8+ T cell) apoptosis both in infected and uninfected bystander T cells, a hallmark of HIV-1 pathogenesis. On the contrary, macrophages are resistant to the cytopathic effect of HIV-1 and produce virus for longer periods of time.

Interactions and regulation (reference wiring, genes placed by orthology):
* Key: -> activation, -| inhibition, => induced expression, =| repressed expression, --- binding, -+- dissociation, ..> indirect effect, -/- lost interaction, ... state change.
* FBXW11 group (FBXW11, BTRC, SKP1, CUL1, RBX1) -| CD4 (ubiquitination)
* CXCR4 -> GNAI1 group (GNAI1, GNAI3, GNAI2, GNAO1); GNAQ/GNA11; GNB1 group (GNB1, GNB2, GNB3, GNB4, GNB5, GNG2, GNG3, GNG4, GNG5, GNG7, GNG8, GNG10, GNG11, GNG14, GNG12, GNG13, GNGT1, GNGT2)
* CXCR4 -> TNF (indirect effect)
* GNAI1 group -> PIK3CD group (PIK3CD, PIK3CB, PIK3CA, PIK3R1, PIK3R3, PIK3R2)
* PIK3CD group -> PTK2; HRAS group (HRAS, KRAS, NRAS, 100051785 [KRAS])
* PIK3CD group -> Phosphatidylinositol-3,4,5-trisphosphate
* Phosphatidylinositol-3,4,5-trisphosphate -> AKT3/AKT1/AKT2
* AKT3/AKT1/AKT2 -| BAD (phosphorylation)
* AKT3/AKT1/AKT2 -> MTOR; NFKB1/RELA (indirect effect)
* MTOR -> RPS6KB2/RPS6KB1 (phosphorylation)
* NFKB1/RELA -> FOS/JUN (indirect effect)
* PTK2 -> PTK2B
* PTK2B --- PXN; CRKL/CRK
* HRAS group -> RAF1
* RAF1 -> MAP2K1/MAP2K2 (phosphorylation)
* MAP2K1/MAP2K2 -> MAPK1/MAPK3 (phosphorylation)
* GNAQ/GNA11 -> PLCG1/PLCG2
* PLCG1/PLCG2 -> D-myo-Inositol 1,4,5-trisphosphate; Diacylglycerol
* Diacylglycerol -> PRKCA/PRKCB/PRKCG (indirect effect)
* D-myo-Inositol 1,4,5-trisphosphate -> ITPR1/ITPR2/ITPR3
* TNF -> TNFRSF1B
* TNFRSF1B -| BCL2L1 (indirect effect)
* GNB1 group -> RAC1/RAC2/RAC3
* RAC1/RAC2/RAC3 -> PAK1 group (PAK1, PAK2, PAK3, PAK4, PAK5, PAK6)
* PAK1 group -> LIMK1/LIMK2
* LIMK1/LIMK2 -> CFL2/CFL1
* CCR5 -> GNAI1 group; GNAQ/GNA11; GNB1 group
* CCR5 -> TNF (indirect effect)
* Calcium cation -> CALML4 group (CALML4, CALML5, CALM1, CALML6, CALM3, CALM2, 100070422 [CALM]); PRKCA/PRKCB/PRKCG
* CALML4 group --- PPP3CC group (PPP3CC, PPP3CA, PPP3CB, PPP3R1, PPP3R2)
* PPP3CC group -> NFATC1 group (NFATC1, NFATC2, NFATC3, NFATC4) (dephosphorylation)
* TLR2 -> MYD88
* MYD88 -> the complex of IRAK1 + IRAK4
* the complex of IRAK1 + IRAK4 -> TRAF6
* TRAF6 -> the complex of MAP3K7 + TAB1 + TAB2
* the complex of MAP3K7 + TAB1 + TAB2 -> CHUK/IKBKB/IKBKG
* the complex of MAP3K7 + TAB1 + TAB2 -> MAPK1/MAPK3; MAPK12 group (MAPK12, MAPK11, MAPK14, MAPK13); MAPK8/MAPK10/MAPK9 (indirect effect)
* MAPK12 group -> FOS/JUN
* FOS/JUN => TNF
* TLR4/111771935 [TLR4] -> MYD88
* NFKB1/RELA => IFNA1 group (IFNA1, IFND1, IFND2, IFN-ALPHA2, LOC100052921, LOC100053110, LOC100053210, LOC100064468, LOC100064551, LOC100064612, LOC100629885, LOC100629951); IFNB1/LOC100052658/LOC100147174; TNF
* CGAS -> Cyclic GMP-AMP
* Cyclic GMP-AMP -> STING1
* STING1 -> TBK1
* TBK1 -> IRF3 (phosphorylation)
* IRF3 => IFNA1 group; IFNB1/LOC100052658/LOC100147174; APOBEC3Z1B group (APOBEC3Z1B, APOBEC3Z2A-Z2, APOBEC3H, A3F2, APOBEC3Z2E, 100146802 [APOBEC3]); SAMHD1; 100054534 [TRIM5] group (100054534 [TRIM5], 100069440 [TRIM5], 102149883 [TRIM5], 106780875 [TRIM5]); BST2
* TNF -> TNFRSF1A
* TNFRSF1A -> the complex of RIPK1 + TRADD + TRAF5; the complex of FADD + TRADD
* the complex of FADD + TRADD -> CASP8
* CASP8 -> CASP3; BID
* BID -> BAX; BAK1
* BAK1 -> CYCS/CYCT
* CYCS/CYCT -> CASP9
* CASP9 -> CASP3
* BAX -> CYCS/CYCT
* the complex of RIPK1 + TRADD + TRAF5 + TRAF2 -> CHUK/IKBKB/IKBKG; MAP2K3/MAP2K6; MAP2K7
* MAP2K7 -> MAPK8/MAPK10/MAPK9 (phosphorylation)
* MAPK8/MAPK10/MAPK9 -> FOS/JUN
* MAP2K3/MAP2K6 -> MAPK12 group (phosphorylation)
* FASLG -> FAS
* FAS -> the complex of FADD + TRADD
* BAD -| BCL2
* BCL2 -| BAX; BAK1
* the complex of CUL4A/CUL4B + DDB1 + DCAF1 -> ATM/ATR (indirect effect)
* ATM/ATR -> CHEK1 (phosphorylation)
* CHEK1 -> WEE2/WEE1 (phosphorylation)
* CHEK1 -| CDC25C (phosphorylation)
* CDC25C -> CDK1 (dephosphorylation)
* WEE2/WEE1 -| CDK1 (phosphorylation)
* CD3E group (CD3E, CD3G, CD3D, CD247, 111772100 [TRAV], 106783094 [TRBV]) -| FASLG (indirect effect)
* the complex of TAP1/TAP2 + TAPBP --- the complex of PDIA3 + CALR4/CALR
* the complex of PDIA3 + CALR4/CALR --- EQMHCB2 group (EQMHCB2, EQMHCC1, MHCB3, EQMCE1, MHCX1, 100049798 [MHC1], 100050473 [MHC1], 100050706 [MHC1], 100051657 [MHC1], 100053918 [MHC1], 100054114 [MHC1], 100054397 [MHC1], 100054448 [MHC1], 100056062 [MHC1], 100056099 [MHC1], 100056182 [MHC1], 100056231 [MHC1], 100056309 [MHC1], 100057920 [MHC1], 100059994 [MHC1], 100060096 [MHC1])
* EQMHCB2 group --- B2M
* EQMHCB2 group ... EQMHCB2 group
* EQMHCB2 group --- AP1B1 group (AP1B1, AP1G2, AP1G1, AP1M2, AP1M1, AP1S1, AP1S2, AP1S3)
* the complex of ELOB + CUL5 + ELOC + RNF7 -> APOBEC3Z1B group (ubiquitination)

Genes:
* PIK3CD (100051623): phosphatidylinositol 4,5-bisphosphate 3-kinase catalytic subunit delta isoform isoform X1 [K00922; EC 2.7.1.153]
* PIK3CB (100051753): phosphatidylinositol 4,5-bisphosphate 3-kinase catalytic subunit beta isoform [K00922; EC 2.7.1.153]
* PIK3CA (100058141): phosphatidylinositol 4,5-bisphosphate 3-kinase catalytic subunit alpha isoform isoform X1 [K00922; EC 2.7.1.153]
* PLCG1 (100070545): 1-phosphatidylinositol 4,5-bisphosphate phosphodiesterase gamma-1 isoform X3 [K01116; EC 3.1.4.11]
* CDK1 (100072299): cyclin-dependent kinase 1 [K02087; EC 2.7.11.22, 2.7.11.23]
* BAD (100055447): bcl2-associated agonist of cell death [K02158]
* BAX (100054674): apoptosis regulator BAX isoform X1 [K02159]
* BCL2 (100050934): apoptosis regulator Bcl-2 isoform X1 [K02161]
* CALML4 (100052798): calmodulin-like protein 4 isoform X2 [K02183]
* CALML5 (100057133): calmodulin-like protein 5 [K02183]
* CALM1 (100062752): calmodulin-1 [K02183]
* CALML6 (100064482): LOW QUALITY PROTEIN: calmodulin-like protein 6 [K02183]
* 100070422: calmodulin-like protein 3 [K02183]
* CALM3 (100071150): calmodulin-3 [K02183]
* CALM2 (100629145): calmodulin-2 [K02183]
* CASP3 (100034083): caspase-3 [K02187; EC 3.4.22.56]
* CHEK1 (100064353): serine/threonine-protein kinase Chk1 [K02216; EC 2.7.11.1]
* FADD (100061802): FAS-associated death domain protein [K02373]
* NFKB1 (100067894): nuclear factor NF-kappa-B p105 subunit isoform X4 [K02580]
* PIK3R1 (100050227): phosphatidylinositol 3-kinase regulatory subunit alpha isoform X3 [K02649]
* PIK3R3 (100052122): phosphatidylinositol 3-kinase regulatory subunit gamma isoform X1 [K02649]
* PIK3R2 (100146348): phosphatidylinositol 3-kinase regulatory subunit beta [K02649]
* PRKCA (100063318): protein kinase C alpha type isoform X1 [K02677; EC 2.7.11.13]
* HRAS (100055481): GTPase HRas isoform X1 [K02833]
* RIPK1 (100058015): receptor-interacting serine/threonine-protein kinase 1 isoform X1 [K02861; EC 2.7.11.1]
* SKP1 (100062946): S-phase kinase-associated protein 1 [K03094]
* TNF (100033834): tumor necrosis factor [K03156]
* TNFRSF1A (100059548): tumor necrosis factor receptor superfamily member 1A [K03158]
* TRADD (100065824): tumor necrosis factor receptor type 1-associated DEATH domain protein isoform X1 [K03171]
* TRAF2 (100068006): TNF receptor-associated factor 2 isoform X1 [K03173; EC 2.3.2.27]
* TRAF6 (100052296): TNF receptor-associated factor 6 [K03175; EC 2.3.2.27]
* CUL1 (100051217): cullin-1 [K03347]
* FBXW11 (100069972): F-box/WD repeat-containing protein 11 isoform X3 [K03362]
* BTRC (100070200): F-box/WD repeat-containing protein 1A isoform X1 [K03362]
* RBX1 (100055581): E3 ubiquitin-protein ligase RBX1 isoform X1 [K03868; EC 2.3.2.32]
* ELOC (100060902): elongin-C [K03872]
* ELOB (106781563): elongin-B isoform X1 [K03873]
* CCR5 (100048935): C-C chemokine receptor type 5 [K04180]
* CXCR4 (100050974): C-X-C chemokine receptor type 4 [K04189]
* GNG14 (100063518): putative guanine nucleotide-binding protein G(I)/G(S)/G(O) subunit gamma-14 [K04347]
* GNG12 (100630574): guanine nucleotide-binding protein G(I)/G(S)/G(O) subunit gamma-12 [K04347]
* PPP3CC (100057357): serine/threonine-protein phosphatase 2B catalytic subunit gamma isoform isoform X1 [K04348; EC 3.1.3.16]
* PPP3CA (100067434): serine/threonine-protein phosphatase 2B catalytic subunit alpha isoform isoform X4 [K04348; EC 3.1.3.16]
* PPP3CB (100072862): serine/threonine-protein phosphatase 2B catalytic subunit beta isoform isoform X1 [K04348; EC 3.1.3.16]
* RAF1 (100051110): RAF proto-oncogene serine/threonine-protein kinase isoform X1 [K04366; EC 2.7.11.1]
* MAP2K1 (100065996): dual specificity mitogen-activated protein kinase kinase 1 isoform X2 [K04368; EC 2.7.12.2]
* MAP2K2 (100063190): dual specificity mitogen-activated protein kinase kinase 2 [K04369; EC 2.7.12.2]
* MAPK1 (100057701): mitogen-activated protein kinase 1 isoform X2 [K04371; EC 2.7.11.24]
* MAPK3 (100066173): mitogen-activated protein kinase 3 [K04371; EC 2.7.11.24]
* FOS (100051632): proto-oncogene c-Fos [K04379]
* FASLG (100052326): tumor necrosis factor ligand superfamily member 6 [K04389]
* FAS (100071639): tumor necrosis factor receptor superfamily member 6 isoform X1 [K04390]
* RAC1 (100061732): ras-related C3 botulinum toxin substrate 1 isoform X1 [K04392]
* CASP8 (100066502): caspase-8 [K04398; EC 3.4.22.61]
* CASP9 (100054331): caspase-9 [K04399; EC 3.4.22.62]
* TAB1 (100070300): TGF-beta-activated kinase 1 and MAP3K7-binding protein 1 isoform X1 [K04403]
* TAB2 (100060433): TGF-beta-activated kinase 1 and MAP3K7-binding protein 2 isoform X1 [K04404]
* PAK1 (100063217): serine/threonine-protein kinase PAK 1 [K04409; EC 2.7.11.1]
* PAK2 (100060183): serine/threonine-protein kinase PAK 2 [K04410; EC 2.7.11.1]
* MAP3K7 (100065841): mitogen-activated protein kinase kinase kinase 7 isoform X2 [K04427; EC 2.7.11.25]
* MAP2K7 (100147230): dual specificity mitogen-activated protein kinase kinase 7 isoform X1 [K04431; EC 2.7.12.2]
* MAP2K3 (100053481): dual specificity mitogen-activated protein kinase kinase 3 [K04432; EC 2.7.12.2]
* MAP2K6 (100053056): dual specificity mitogen-activated protein kinase kinase 6 isoform X1 [K04433; EC 2.7.12.2]
* CRKL (100050855): crk-like protein [K04438]
* CRK (100072356): adapter molecule crk isoform X1 [K04438]
* MAPK8 (100051798): mitogen-activated protein kinase 8 isoform X1 [K04440; EC 2.7.11.24]
* MAPK10 (100052608): mitogen-activated protein kinase 10 isoform X1 [K04440; EC 2.7.11.24]
* MAPK9 (100057961): mitogen-activated protein kinase 9 isoform X1 [K04440; EC 2.7.11.24]
* MAPK12 (100056239): mitogen-activated protein kinase 12 [K04441; EC 2.7.11.24]
* MAPK11 (100056278): mitogen-activated protein kinase 11 isoform X1 [K04441; EC 2.7.11.24]
* MAPK14 (100063532): mitogen-activated protein kinase 14 isoform X1 [K04441; EC 2.7.11.24]
* MAPK13 (106782258): mitogen-activated protein kinase 13 [K04441; EC 2.7.11.24]
* NFATC1 (100065378): nuclear factor of activated T-cells, cytoplasmic 1 isoform X1 [K04446]
* JUN (100067469): transcription factor AP-1 [K04448]
* AKT3 (100054961): RAC-gamma serine/threonine-protein kinase isoform X1 [K04456; EC 2.7.11.1]
* AKT1 (100061130): RAC-alpha serine/threonine-protein kinase isoform X1 [K04456; EC 2.7.11.1]
* AKT2 (100064671): RAC-beta serine/threonine-protein kinase [K04456; EC 2.7.11.1]
* CHUK (100070393): inhibitor of nuclear factor kappa-B kinase subunit alpha isoform X1 [K04467; EC 2.7.11.10]
* GNAO1 (100051282): guanine nucleotide-binding protein G(o) subunit alpha isoform X1 [K04534]
* GNB1 (100061395): guanine nucleotide-binding protein G(I)/G(S)/G(T) subunit beta-1 [K04536]
* GNB2 (100067486): guanine nucleotide-binding protein G(I)/G(S)/G(T) subunit beta-2 [K04537]
* GNB4 (100058274): guanine nucleotide-binding protein subunit beta-4 [K04538]
* GNB5 (100146498): guanine nucleotide-binding protein subunit beta-5 [K04539]
* GNG3 (100063795): guanine nucleotide-binding protein G(I)/G(S)/G(O) subunit gamma-3 [K04540]
* GNG4 (100058605): guanine nucleotide-binding protein G(I)/G(S)/G(O) subunit gamma-4 [K04541]
* GNG5 (100064813): guanine nucleotide-binding protein G(I)/G(S)/G(O) subunit gamma-5 [K04542]
* GNG7 (100059736): guanine nucleotide-binding protein G(I)/G(S)/G(O) subunit gamma-7 [K04543]
* GNG8 (106782014): guanine nucleotide-binding protein G(I)/G(S)/G(O) subunit gamma-8 [K04544]
* GNG10 (100630493): guanine nucleotide-binding protein G(I)/G(S)/G(O) subunit gamma-10 [K04545]
* GNG11 (100051499): guanine nucleotide-binding protein G(I)/G(S)/G(O) subunit gamma-11 [K04546]
* GNG13 (100065327): guanine nucleotide-binding protein G(I)/G(S)/G(O) subunit gamma-13 [K04547]
* GNGT1 (100051430): guanine nucleotide-binding protein G(T) subunit gamma-T1 [K04548]
* GNGT2 (100069660): guanine nucleotide-binding protein G(I)/G(S)/G(O) subunit gamma-T2 isoform X2 [K04549]
* BCL2L1 (100053597): bcl-2-like protein 1 isoform X1 [K04570]
* GNAI1 (100055673): guanine nucleotide-binding protein G(i) subunit alpha-1 [K04630]
* GNAI3 (100058238): guanine nucleotide-binding protein G(k) subunit alpha [K04630]
* GNAI2 (100062085): guanine nucleotide-binding protein G(i) subunit alpha-2 [K04630]
* GNAQ (100063136): guanine nucleotide-binding protein G(q) subunit alpha isoform X1 [K04634]
* GNA11 (100067327): guanine nucleotide-binding protein subunit alpha-11 [K04635]
* RPS6KB2 (100053005): ribosomal protein S6 kinase beta-2 [K04688; EC 2.7.11.1]
* RPS6KB1 (100057481): ribosomal protein S6 kinase beta-1 isoform X1 [K04688; EC 2.7.11.1]
* BID (100054988): BH3-interacting domain death agonist [K04726]
* ATM (100061765): serine-protein kinase ATM [K04728; EC 2.7.11.1]
* MYD88 (100053940): myeloid differentiation primary response protein MyD88 [K04729]
* IRAK1 (100059262): interleukin-1 receptor-associated kinase 1 isoform X1 [K04730; EC 2.7.11.1]
* IRAK4 (100054848): interleukin-1 receptor-associated kinase 4 isoform X1 [K04733; EC 2.7.11.1]
* NFKBIA (100058000): NF-kappa-B inhibitor alpha [K04734]
* RELA (100057483): transcription factor p65 [K04735]
* ITPR1 (100052808): inositol 1,4,5-trisphosphate receptor type 1 isoform X1 [K04958]
* ITPR2 (100064557): inositol 1,4,5-trisphosphate receptor type 2 isoform X1 [K04959]
* ITPR3 (100053019): inositol 1,4,5-trisphosphate receptor type 3 isoform X1 [K04960]
* TNFRSF1B (100055840): tumor necrosis factor receptor superfamily member 1B isoform X3 [K05141]
* TBK1 (100051650): serine/threonine-protein kinase TBK1 [K05410; EC 2.7.11.10]
* IRF3 (100055868): interferon regulatory factor 3 isoform X2 [K05411]
* IFN-ALPHA2 (100052818): interferon alpha-2 precursor [K05414]
* LOC100052921 (100052921): interferon alpha-4 precursor [K05414]
* IFNA1 (100053022): interferon alpha-1 precursor [K05414]
* LOC100053110 (100053110): interferon alpha-4 [K05414]
* LOC100053210 (100053210): interferon alpha-2-like [K05414]
* LOC100064468 (100064468): interferon alpha-2-like [K05414]
* LOC100064551 (100064551): interferon alpha-2-like [K05414]
* LOC100064612 (100064612): interferon alpha-2-like [K05414]
* IFND1 (100064731): interferon delta 1 precursor [K05414]
* IFND2 (100064975): interferon-delta 2 precursor [K05414]
* LOC100629885 (100629885): interferon alpha-2-like [K05414]
* LOC100629951 (100629951): interferon alpha-1 [K05414]
* IFNB1 (100052545): interferon beta precursor [K05415]
* LOC100052658 (100052658): interferon beta-like [K05415]
* LOC100147174 (100147174): interferon beta [K05415]
* TAP1 (100060845): antigen peptide transporter 1 [K05653; EC 7.4.2.14]
* TAP2 (100052423): antigen peptide transporter 2 [K05654; EC 7.4.2.14]
* PTK2 (100058245): focal adhesion kinase 1 isoform X12 [K05725; EC 2.7.10.2]
* PAK3 (100054315): serine/threonine-protein kinase PAK 3 isoform X3 [K05733; EC 2.7.11.1]
* PAK4 (100067000): serine/threonine-protein kinase PAK 4 isoform X1 [K05734; EC 2.7.11.1]
* PAK6 (100071463): serine/threonine-protein kinase PAK 6 [K05735; EC 2.7.11.1]
* PAK5 (100051415): serine/threonine-protein kinase PAK 5 [K05736; EC 2.7.11.1]
* LIMK1 (100062100): LIM domain kinase 1 isoform X2 [K05743; EC 2.7.11.1]
* LIMK2 (100058419): LIM domain kinase 2 isoform X3 [K05744; EC 2.7.11.1]
* PXN (100053811): paxillin isoform X1 [K05760]
* CFL2 (100050494): cofilin-2 isoform X2 [K05765]
* CFL1 (100057603): cofilin-1 [K05765]
* PLCG2 (100055670): 1-phosphatidylinositol 4,5-bisphosphate phosphodiesterase gamma-2 isoform X2 [K05859; EC 3.1.4.11]
* CDC25C (100062352): M-phase inducer phosphatase 3 isoform X3 [K05867; EC 3.1.3.48]
* CCNB1 (100050093): G2/mitotic-specific cyclin-B1 [K05868]
* PTK2B (100054547): protein-tyrosine kinase 2-beta isoform X1 [K05871; EC 2.7.10.2]
* PPP3R1 (100061874): calcineurin subunit B type 1 [K06268]
* PPP3R2 (102148270): calcineurin subunit B type 2 [K06268]
* CD3D (100062931): T-cell surface glycoprotein CD3 delta chain [K06450]
* CD3E (100629532): T-cell surface glycoprotein CD3 epsilon chain [K06451]
* CD3G (100062960): T-cell surface glycoprotein CD3 gamma chain [K06452]
* CD247 (100051432): T-cell surface glycoprotein CD3 zeta chain isoform X1 [K06453]
* CD4 (100052502): T-cell surface glycoprotein CD4 isoform X2 [K06454]
* WEE2 (100065530): wee1-like protein kinase 2 [K06632; EC 2.7.11.1]
* WEE1 (100071182): wee1-like protein kinase [K06632; EC 2.7.11.1]
* ATR (100062529): serine/threonine-protein kinase ATR isoform X1 [K06640; EC 2.7.11.1]
* BST2 (100146856): bone marrow stromal cell antigen 2 [K06731]
* EQMHCB2 (100034210): MHC class I heavy chain precursor [K06751]
* EQMHCC1 (100034211): MHC class I heavy chain precursor [K06751]
* MHCB3 (100034212): MHC class I heavy chain precursor [K06751]
* 100049798: class I histocompatibility antigen, Gogo-OKO alpha chain isoform X12 [K06751]
* 100050473: class I histocompatibility antigen, Gogo-B*0103 alpha chain isoform X1 [K06751]
* EQMCE1 (100050550): MHC class I antigen 3.7 precursor [K06751]
* 100050706: saoe class I histocompatibility antigen, A alpha chain isoform X1 [K06751]
* 100051657: 7-51 putative nonclassical MHC class I antigen precursor [K06751]
* 100053918: HLA class I histocompatibility antigen, B-46 alpha chain isoform X2 [K06751]
* 100054114: HLA class I histocompatibility antigen, alpha chain G isoform X1 [K06751]
* 100054397: saoe class I histocompatibility antigen, A alpha chain [K06751]
* 100054448: HLA class I histocompatibility antigen, alpha chain G isoform X3 [K06751]
* 100056062: MHC class I antigen 9.2 precursor [K06751]
* 100056099: HLA class I histocompatibility antigen, alpha chain G isoform X1 [K06751]
* 100056182: HLA class I histocompatibility antigen, B-40 alpha chain isoform X1 [K06751]
* 100056231: saoe class I histocompatibility antigen, A alpha chain-like [K06751]
* 100056309: HLA class I histocompatibility antigen, B-15 alpha chain-like [K06751]
* MHCX1 (100056391): MHC class I antigen 3.5 precursor [K06751]
* 100057920: HLA class I histocompatibility antigen, Cw-12 alpha chain isoform X2 [K06751]
* 100059994: HLA class I histocompatibility antigen, B-15 alpha chain isoform X1 [K06751]
* 100060096: H-2 class I histocompatibility antigen, Q9 alpha chain-like [K06751]
* MTOR (100051341): serine/threonine-protein kinase mTOR isoform X3 [K07203; EC 2.7.11.1]
* IKBKB (100050167): inhibitor of nuclear factor kappa-B kinase subunit beta isoform X1 [K07209; EC 2.7.11.10]
* IKBKG (100058432): NF-kappa-B essential modulator [K07210]
* GNB3 (100052560): guanine nucleotide-binding protein G(I)/G(S)/G(T) subunit beta-3 isoform X2 [K07825]
* GNG2 (100630067): guanine nucleotide-binding protein G(I)/G(S)/G(O) subunit gamma-2 [K07826]
* 100051785: LOW QUALITY PROTEIN: GTPase KRas-like [K07827]
* KRAS (100064473): GTPase KRas isoform X1 [K07827]
* NRAS (100059469): GTPase NRas [K07828]
* RAC2 (100054701): ras-related C3 botulinum toxin substrate 2 isoform X2 [K07860]
* RAC3 (100054738): ras-related C3 botulinum toxin substrate 3 isoform X1 [K07861]
* B2M (100034203): beta-2-microglobulin precursor [K08055]
* PDIA3 (100056198): protein disulfide-isomerase A3 [K08056; EC 5.3.4.1]
* CALR4 (100062428): calreticulin [K08057]
* CALR (100064107): calreticulin [K08057]
* TAPBP (100061515): tapasin [K08058]
* CYCS (100053958): cytochrome c [K08738]
* CYCT (111768755): cytochrome c [K08738]
* TRAF5 (100055119): TNF receptor-associated factor 5 [K09849]
* TLR2 (100009701): toll-like receptor 2 precursor [K10159]
* TLR4 (100066890): toll-like receptor 4 precursor [K10160]
* 111771935: toll-like receptor 4 [K10160]
* CUL4A (100033930): cullin-4A [K10609]
* CUL4B (100033938): cullin-4B isoform X3 [K10609]
* DDB1 (100059606): DNA damage-binding protein 1 [K10610]
* RNF7 (106781847): RING-box protein 2 isoform X1 [K10611]
* CUL5 (100061726): cullin-5 [K10612]
* 100054534: E3 ubiquitin-protein ligase TRIM22 isoform X1 [K10648; EC 2.3.2.27]
* 100069440: LOW QUALITY PROTEIN: tripartite motif-containing protein 5-like [K10648; EC 2.3.2.27]
* 102149883: tripartite motif-containing protein 5 [K10648; EC 2.3.2.27]
* 106780875: LOW QUALITY PROTEIN: tripartite motif-containing protein 34-like [K10648; EC 2.3.2.27]
* 111772100: T cell receptor alpha chain V region [K10784]
* 106783094: T-cell receptor beta chain V region [K10785]
* DCAF1 (100061218): DDB1- and CUL4-associated factor 1 isoform X1 [K11789; EC 2.7.11.1]
* AP1G2 (100052094): AP-1 complex subunit gamma-like 2 [K12391]
* AP1G1 (100054483): AP-1 complex subunit gamma-1 isoform X1 [K12391]
* AP1B1 (100059054): AP-1 complex subunit beta-1 isoform X1 [K12392]
* AP1M2 (100055078): AP-1 complex subunit mu-2 isoform X2 [K12393]
* AP1M1 (100069477): AP-1 complex subunit mu-1 [K12393]
* AP1S1 (100060194): AP-1 complex subunit sigma-1A [K12394]
* AP1S2 (100629680): AP-1 complex subunit sigma-2 isoform X1 [K12394]
* AP1S3 (100061230): AP-1 complex subunit sigma-3 [K12395]
* STING1 (100062046): stimulator of interferon genes protein isoform X2 [K12654]
* BAK1 (100061755): bcl-2 homologous antagonist/killer [K14021]
* NFATC2 (100052657): nuclear factor of activated T-cells, cytoplasmic 2 isoform X4 [K17332]
* NFATC3 (100053856): nuclear factor of activated T-cells, cytoplasmic 3 isoform X1 [K17333]
* NFATC4 (100054213): nuclear factor of activated T-cells, cytoplasmic 4 isoform X1 [K17334]
* CGAS (100067982): cyclic GMP-AMP synthase [K17834; EC 2.7.7.86]
* APOBEC3Z1B (100070206): APOBEC3Z1b [K18750; EC 3.5.4.-]
* APOBEC3Z2A-Z2 (100070250): apolipoprotein B mRNA editing enzyme, catalytic polypeptide [K18750; EC 3.5.4.-]
* APOBEC3H (100070262): DNA dC->dU-editing enzyme APOBEC-3H [K18750; EC 3.5.4.-]
* 100146802: DNA dC->dU-editing enzyme APOBEC-3G [K18750; EC 3.5.4.-]
* A3F2 (100147481): APOBEC3Z2c-Z2d [K18750; EC 3.5.4.-]
* APOBEC3Z2E (100302571): APOBEC3Z2e [K18750; EC 3.5.4.-]
* PRKCB (100069215): protein kinase C beta type isoform X1 [K19662; EC 2.7.11.13]
* PRKCG (100062549): protein kinase C gamma type [K19663; EC 2.7.11.13]
* CCNB2 (100054413): G2/mitotic-specific cyclin-B2 [K21770]
* CCNB3 (100063155): G2/mitotic-specific cyclin-B3 [K21771]
* SAMHD1 (100069764): deoxynucleoside triphosphate triphosphohydrolase SAMHD1 [K22544; EC 3.1.5.-]
* TAPBPL (100059686): tapasin-related protein [K28445]
